EMBL GEMs Microbacterium resistens NBRC 103078: Fatty acid activation
Organism: Microbacterium resistens NBRC 103078
3 reactions and 5 genes.
The model file names no subsystems; reactions are grouped by the subsystem or pathway that their identifiers have in BiGG, VMH, KEGG or MetaCyc, so a group may be only a fragment of its pathway.

1. Fatty acid  CoA ligase  hexadecanoate (FACOAL160), EC 6.2.1.3
   ATP + Coenzyme A + Hexadecanoate (n-C16:0) -> AMP + Palmitoyl-CoA (n-C16:0CoA) + Diphosphate  (cytosol)
   Genes: WP_067242111.1 or WP_067242430.1 or K8F61_RS05705 or WP_067246556.1 or WP_067250497.1

2. Fatty acid  CoA ligase  hexadecenoate (FACOAL161)
   ATP + Coenzyme A + Hexadecenoate (n-C16:1) -> AMP + Hexadecenoyl-CoA (n-C16:1CoA) + Diphosphate  (cytosol)
   Genes: WP_067242111.1 or WP_067242430.1 or K8F61_RS05705 or WP_067246556.1

3. Fatty acid  CoA ligase  octadecenoate (FACOAL181)
   ATP + Coenzyme A + Octadecenoate (n-C18:1) -> AMP + Octadecenoyl-CoA (n-C18:1CoA) + Diphosphate  (cytosol)
   Genes: WP_067242111.1 or WP_067242430.1 or K8F61_RS05705 or WP_067246556.1

Genes: WP_067242111.1, WP_067242430.1, K8F61_RS05705, WP_067246556.1, WP_067250497.1